Organism: Physcomitrium patens
Source: MapMan bin assignment (MapMan store resource 542)

Red/far red (26):
pp3c11_15840v3.1, pp3c12_13390v3.1, pp3c12_6520v3.1, pp3c12_9240v3.1, pp3c13_21340v3.1, pp3c16_18760v3.1, pp3c16_19410v3.1, pp3c16_20280v3.1, pp3c17_1070v3.1, pp3c1_13190v3.1, pp3c1_22300v3.1, pp3c1_24850v3.1, pp3c25_14670v3.1, pp3c25_2610v3.1, pp3c27_7830v3.1, pp3c2_13250v3.1, pp3c2_15860v3.1, pp3c2_24290v3.1, pp3c2_8960v3.1, pp3c3_16700v3.1, pp3c3_23790v3.1, pp3c4_15350v3.1, pp3c4_3650v3.1, pp3c5_26150v3.1, pp3c6_5030v3.1,
pp3c7_14320v3.1

UV-A/blue (29):
pp3c10_16180v3.1, pp3c13_10500v3.1, pp3c14_10390v3.1, pp3c14_24020v3.1, pp3c14_24040v3.1, pp3c14_24070v3.1, pp3c15_8610v3.1, pp3c16_7710v3.1, pp3c17_23070v3.1, pp3c18_1980v3.1, pp3c19_10230v3.1, pp3c1_23790v3.1, pp3c1_33270v3.1, pp3c20_590v3.1, pp3c21_21410v3.1, pp3c21_7810v3.1, pp3c27_400v3.1, pp3c2_10380v3.1, pp3c2_2660v3.1, pp3c2_620v3.1, pp3c3_10730v3.1, pp3c3_10731v3.1, pp3c3_19160v3.1, pp3c5_18850v3.1, pp3c6_9520v3.1,
pp3c7_12190v3.1, pp3c7_20480v3.1, pp3c7_20520v3.1, pp3c9_5440v3.1

UV-B (4):
pp3c10_2230v3.1, pp3c11_17710v3.1, pp3c3_15300v3.1, pp3c7_11360v3.1

MapMan bin: External stimuli response > light
Identifier: 26.1
Parent bin: External stimuli response
Child terms with annotated genes: External stimuli response > light > red/far red light (26); External stimuli response > light > UV-A/blue light (29); External stimuli response > light > UV-B light (4)
